Glycerophospholipid metabolism in Ficedula albicollis

Class: Membrane lipid metabolism. Proteins placed by automatic annotation (unreviewed entries).

Member: glycerone-phosphate O-acyltransferase (EC 2.3.1.42). Genes: GNPAT (U3JKW1)
  dihydroxyacetone phosphate + an acyl-CoA = a 1-acylglycerone 3-phosphate + CoA [RHEA:17657]
  dihydroxyacetone phosphate + hexadecanoyl-CoA = 1-hexadecanoylglycerone 3-phosphate + CoA [RHEA:40715]
Member: glycerone-phosphate O-acyltransferase (EC 2.3.1.42). Genes: GNPAT (A0A803WF79)
  dihydroxyacetone phosphate + hexadecanoyl-CoA = 1-hexadecanoylglycerone 3-phosphate + CoA [RHEA:40715]
  dihydroxyacetone phosphate + an acyl-CoA = a 1-acylglycerone 3-phosphate + CoA [RHEA:17657]
